M Phase

Organism: Saccharomyces cerevisiae
Source: Reactome R-SCE-68886; GO: mitotic M phase (GO:0000087)

Inferred computationally, by protein orthology, from the curated human pathway; names of forms and residue numbers follow that pathway's proteins.

Parent pathway: Cell Cycle, Mitotic
Sub-pathways:
- Mitotic Prophase (followed by: Mitotic Prometaphase)
- Mitotic Prometaphase (followed by: Mitotic Metaphase and Anaphase)
- Mitotic Metaphase and Anaphase

Genes (sub-pathways included) (42): BRN1, CDC5, CKA1, CKA2, CKB1, DID4, ERG24, ESP1, GLC7, GRH1, GSP1, HHF1, HOS1, HTA1, HTA2, HTZ1, IGO1, IGO2, IRR1, IST1, JHD1, KAP95, MCD1, PAH1, PDS5, PKC1, RIM15, RNA1, SMC1, SMC2, SMC3, SMT3, SNF7, SRC1, SRM1, UBC9, VPS20, VPS24, VPS4, YCG1, YCS4, YPT1